Gastrin (Gast, UniProt Q9CPR2)

Organism: Mus musculus

Function
Gastrin stimulates the stomach mucosa to produce and secrete hydrochloric acid and the pancreas to secrete its digestive enzymes. It also stimulates smooth muscle contraction and increases blood circulation and water secretion in the stomach and intestine.